# Pantothenate and CoA biosynthesis - Streptomyces broussonetiae
KEGG pathway sbro00770
Organism: Streptomyces broussonetiae (Prokaryotes > Bacteria > Actinomycetota > Streptomyces)
The steps and any description are KEGG's general ones. This genome's genes are matched to them by orthology.
Only part of this genome's gene assignments is listed here.
Class: Metabolism > Metabolism of cofactors and vitamins

## Pantothenate biosynthesis, valine/L-aspartate => pantothenate (module M00119, complete in this genome)
1. L-Valine <=> 3-Methyl-2-oxobutanoic acid. L-Valine + 2-Oxoglutarate <=> 3-Methyl-2-oxobutanoic acid + L-Glutamate (R01214, EC 2.6.1.42). Catalysed by branched-chain amino acid aminotransferase: GQF42_10315, GQF42_30345, GQF42_41555.
2. 3-Methyl-2-oxobutanoic acid => 2-Dehydropantoate. 5,10-Methylenetetrahydrofolate + 3-Methyl-2-oxobutanoic acid + H2O <=> Tetrahydrofolate + 2-Dehydropantoate (R01226, EC 2.1.2.11). Catalysed by 3-methyl-2-oxobutanoate hydroxymethyltransferase: panB (GQF42_14275).
3. 2-Dehydropantoate <=> (R)-Pantoate. Reaction R02472.
4. New starting compound: L-Aspartate => beta-Alanine. L-Aspartate <=> beta-Alanine + CO2 (R00489, EC 4.1.1.11). Catalysed by aspartate 1-decarboxylase: GQF42_02800, GQF42_38470.
5. (R)-Pantoate + beta-Alanine => Pantothenate. ATP + (R)-Pantoate + beta-Alanine <=> AMP + Diphosphate + Pantothenate (R02473, EC 6.3.2.1). Catalysed by pantoate--beta-alanine ligase: GQF42_24820.

## Coenzyme A biosynthesis, pantothenate => CoA (module M00120, complete in this genome)
1. Pantothenate => D-4'-Phosphopantothenate. Reaction R03018.
2. D-4'-Phosphopantothenate => (R)-4'-Phosphopantothenoyl-L-cysteine. CTP + D-4'-Phosphopantothenate + L-Cysteine <=> CMP + Diphosphate + (R)-4'-Phosphopantothenoyl-L-cysteine (R04231, EC 6.3.2.5). Catalysed by phosphopantothenoylcysteine decarboxylase / phosphopantothenate---cysteine ligase: coaBC (GQF42_09970).
3. (R)-4'-Phosphopantothenoyl-L-cysteine => Pantetheine 4'-phosphate. (R)-4'-Phosphopantothenoyl-L-cysteine <=> Pantetheine 4'-phosphate + CO2 (R03269, EC 4.1.1.36). Catalysed by phosphopantothenoylcysteine decarboxylase / phosphopantothenate---cysteine ligase: coaBC.
4. Pantetheine 4'-phosphate <=> Dephospho-CoA. ATP + Pantetheine 4'-phosphate <=> Diphosphate + Dephospho-CoA (R03035, EC 2.7.7.3). Catalysed by pantetheine-phosphate adenylyltransferase: coaD (GQF42_30630).
5. Dephospho-CoA => CoA. Reaction R00130.

## Further reactions
  3-Aminopropanal => beta-Alanine. 3-Aminopropanal + NAD+ + H2O <=> beta-Alanine + NADH + H+ (R00904, EC 1.2.1.3). Catalysed by aldehyde dehydrogenase (NAD+): GQF42_06015, GQF42_11265, GQF42_14605, GQF42_24630, GQF42_27110.
  CoA + Apo-[acyl-carrier protein] => Acyl-carrier protein + Adenosine 3',5'-bisphosphate. CoA + Apo-[acyl-carrier protein] <=> Adenosine 3',5'-bisphosphate + Acyl-carrier protein (R01625, EC 2.7.8.7, 2.7.8.-). Catalysed by holo-[acyl-carrier protein] synthase: GQF42_26270; enterobactin synthetase component D / holo-[acyl-carrier protein] synthase: GQF42_37260; 4'-phosphopantetheinyl transferase: GQF42_03535.
  Pyruvate => (S)-2-Acetolactate. (S)-2-Acetolactate + CO2 <=> 2 Pyruvate (R00226, EC 2.2.1.6). Catalysed by acetolactate synthase I/II/III large subunit: GQF42_17520, GQF42_30265, GQF42_34050; acetolactate synthase I/III small subunit: ilvN (GQF42_30270).
  (S)-2-Acetolactate => (R)-2,3-Dihydroxy-3-methylbutanoate. (R)-2,3-Dihydroxy-3-methylbutanoate + NADP+ <=> (S)-2-Acetolactate + NADPH + H+ (R04439, EC 1.1.1.86). Catalysed by ketol-acid reductoisomerase: ilvC (GQF42_30275).
  (R)-2,3-Dihydroxy-3-methylbutanoate => 3-Methyl-2-oxobutanoic acid. (R)-2,3-Dihydroxy-3-methylbutanoate <=> 3-Methyl-2-oxobutanoic acid + H2O (R04441, EC 4.2.1.9). Catalysed by dihydroxy-acid dehydratase: ilvD (GQF42_24985).
  5,6-Dihydrouracil => 3-Ureidopropionate. 5,6-Dihydrouracil + H2O <=> 3-Ureidopropionate (R02269, EC 3.5.2.2). Catalysed by dihydropyrimidinase: hydA (GQF42_34330).
  3-Ureidopropionate => beta-Alanine. 3-Ureidopropionate + H2O <=> beta-Alanine + CO2 + Ammonia (R00905, EC 3.5.1.6). Catalysed by beta-ureidopropionase: GQF42_34310, GQF42_34325; beta-ureidopropionase / N-carbamoyl-L-amino-acid hydrolase: GQF42_19015.

## Modules complete in this genome
  Valine/isoleucine biosynthesis, pyruvate => valine / 2-oxobutanoate => isoleucine (M00019)
  Pantothenate biosynthesis, valine/L-aspartate => pantothenate (M00119)
  Coenzyme A biosynthesis, pantothenate => CoA (M00120)
